Organism: Cerasibacillus terrae. Proteins placed by automatic annotation (unreviewed entries).

Sub-pathway: AMP from ADP
Step 1 of 1: adenylate kinase (EC 2.7.4.3). Genes: adk (FHP05_13700, A0A5C8NIZ9)
  AMP + ATP = 2 ADP [RHEA:12973]

Sub-pathway: AMP from adenine
Step 1 of 1: adenine phosphoribosyltransferase (EC 2.4.2.7). Genes: apt (FHP05_03365, A0A5C8P386)
  AMP + diphosphate = 5-phospho-alpha-D-ribose 1-diphosphate + adenine [RHEA:16609]

Pathway: AMP biosynthesis via salvage pathway (purine metabolism) in Cerasibacillus terrae.
